Tyrosine metabolism - Pantoea alfalfae
KEGG pathway palf00350
Organism: Pantoea alfalfae (Prokaryotes > Bacteria > Enterobacteria > Pantoea)
Projected from a reference pathway through KEGG orthologs, so not all of it need apply to this organism.
Class: Metabolism > Amino acid metabolism

[Reactions]
* L-Tyrosine <=> 3-(4-Hydroxyphenyl)pyruvate. L-Tyrosine + 2-Oxoglutarate <=> 3-(4-Hydroxyphenyl)pyruvate + L-Glutamate (R00734, EC 2.6.1.1, 2.6.1.57, 2.6.1.9). Catalysed by aspartate aminotransferase: K6R05_12470; histidinol-phosphate aminotransferase: hisC (K6R05_06805); aromatic-amino-acid transaminase: K6R05_17330.
* Succinate semialdehyde => Succinate. Succinate semialdehyde + NAD+ + H2O <=> Succinate + NADH + H+ (R00713, EC 1.2.1.16). Catalysed by succinate-semialdehyde dehydrogenase / glutarate-semialdehyde dehydrogenase: K6R05_02515, K6R05_07170, K6R05_12035.
* Succinate semialdehyde => Succinate. Succinate semialdehyde + NADP+ + H2O <=> Succinate + NADPH + H+ (R00714, EC 1.2.1.16, 1.2.1.79). Catalysed by succinate-semialdehyde dehydrogenase / glutarate-semialdehyde dehydrogenase: K6R05_02515, K6R05_07170, K6R05_12035.
* 3,4-Dihydroxyphenylethyleneglycol <=> 3,4-Dihydroxymandelaldehyde. 3,4-Dihydroxyphenylethyleneglycol + NAD+ <=> 3,4-Dihydroxymandelaldehyde + NADH + H+ (R04880, EC 1.1.1.1). Catalysed by S-(hydroxymethyl)glutathione dehydrogenase / alcohol dehydrogenase: K6R05_06405; acetaldehyde dehydrogenase / alcohol dehydrogenase: adhE (K6R05_08660); alcohol dehydrogenase, propanol-preferring: adhP (K6R05_08210).
